Tetrahydrofolate biosynthesis in Limosilactobacillus rudii

Class: Cofactor biosynthesis. Proteins placed by automatic annotation (unreviewed entries).

Sub-pathway: 5,6,7,8-tetrahydrofolate from 7,8-dihydrofolate
Step 1 of 1: dihydrofolate reductase (EC 1.5.1.3). Genes: H5S09_03560 (A0A7W3UK82)
  (6S)-5,6,7,8-tetrahydrofolate + NADP(+) = 7,8-dihydrofolate + NADPH + H(+) [RHEA:15009]
